# D-Amino acid metabolism - Rhinopithecus bieti (black snub-nosed monkey)
KEGG pathway rbb00470
Organism: Rhinopithecus bieti (black snub-nosed monkey) (Eukaryotes > Animals > Mammals > Primates)
Genes are placed on KEGG's reference pathway by orthology. The organism may not use every step.
Class: Metabolism > Metabolism of other amino acids

[Reactions]
cis-4-Hydroxy-D-proline => 1-Pyrroline-4-hydroxy-2-carboxylate. cis-4-Hydroxy-D-proline + Oxygen <=> 1-Pyrroline-4-hydroxy-2-carboxylate + Hydrogen peroxide (R04221, EC 1.4.3.3). Catalysed by D-amino-acid oxidase: DAO (108534390).
D-Ornithine => 5-Amino-2-oxopentanoic acid. D-Ornithine + H2O + Oxygen <=> 5-Amino-2-oxopentanoic acid + Ammonia + Hydrogen peroxide (R02457, EC 1.4.3.3). Catalysed by D-amino-acid oxidase: DAO.
D-Arginine => 5-Guanidino-2-oxopentanoate. D-Arginine + H2O + Oxygen <=> 5-Guanidino-2-oxopentanoate + Ammonia + Hydrogen peroxide (R02923, EC 1.4.3.3). Catalysed by D-amino-acid oxidase: DAO.
D-Aspartate => Oxaloacetate. D-Aspartate + H2O + Oxygen <=> Oxaloacetate + Ammonia + Hydrogen peroxide (R00359, EC 1.4.3.1). Catalysed by D-aspartate oxidase: DDO (108540560).
D-Glutamine => D-Glutamate. D-Glutamine + H2O <=> D-Glutamate + Ammonia (R01579, EC 3.5.1.2). Catalysed by glutaminase: GLS2 (108516061), GLS (108527868).
D-Glutamate => 5-Oxo-D-proline. D-Glutamate <=> 5-Oxo-D-proline + H2O (R01583, EC 4.2.1.48). Catalysed by D-glutamate cyclase: DGLUCY (108523309).
L-Serine <=> D-Serine (R00589, EC 5.1.1.18). Catalysed by serine racemase: SRR (108526307).
D-Proline => 1-Pyrroline-2-carboxylate. D-Proline + Oxygen <=> 1-Pyrroline-2-carboxylate + Hydrogen peroxide (R02894, EC 1.4.3.3). Catalysed by D-amino-acid oxidase: DAO.
